EMBL GEMs Flavobacterium terrae DSM 18829: Valine, leucine and isoleucine degradation
Organism: Flavobacterium terrae DSM 18829
6 reactions and 2 genes.
The model file names no subsystems; reactions are grouped by the subsystem or pathway that their identifiers have in BiGG, VMH, KEGG or MetaCyc, so a group may be only a fragment of its pathway.

1. 3-hydroxyacyl-CoA dehydratase (3-hydroxyisobutyryl-CoA) (mitochondria) (ECOAH12), EC 4.2.1.17
   H2O + 2-Methylprop-2-enoyl-CoA -> (S)-3-Hydroxyisobutyryl-CoA  (cytosol)

2. 2 Methylprop 2 enoyl CoA  2 Methylbut 2 enoyl CoA (ECOAH9ir), EC 4.2.1.17
   H2O + Trans-2-Methylbut-2-enoyl-CoA <-> (S)-3-Hydroxy-2-methylbutyryl-CoA  (cytosol)

3. 3 hydroxyacyl CoA dehydrogenase  2 Methylacetoacetyl CoA (HACD9), EC 1.1.1.35
   NAD+ + (S)-3-Hydroxy-2-methylbutyryl-CoA <-> H+ + NADH + 2-Methyl-3-acetoacetyl-CoA  (cytosol)
   Genes: WP_073312155.1

4. 2-Methylacetyl-CoA thiolase (MACCOAT), EC 2.3.1.9
   CoA + 2-Methyl-3-acetoacetyl-CoA -> Acetyl-CoA + Propanoyl-CoA  (cytosol)
   Genes: WP_073312156.1

5. 2-oxoisovalerate dehydrogenase (acylating; 3-methyl-2-oxobutanoate) (OIVD2), EC 1.2.1.25
   3-Methyl-2-oxobutanoate + CoA + NAD+ -> CO2 + NADH + Isobutyryl-CoA  (cytosol)

6. 2-oxoisovalerate dehydrogenase (acylating; 3-methyl-2-oxopentanoate) (OIVD3), EC 1.2.1.25
   (S)-3-Methyl-2-oxopentanoate + CoA + NAD+ -> CO2 + NADH + 2-Methylbutanoyl-CoA  (cytosol)